Photosynthesis > photophosphorylation > cytochrome b6/f complex > assembly
Tarenaya hassleriana, MapMan bin assignment (PLAZA 5.0)

Identifier: 1.1.2.9
Parent bin: Photosynthesis > photophosphorylation > cytochrome b6/f complex
Child terms with annotated genes: Photosynthesis > photophosphorylation > cytochrome b6/f complex > assembly > CCB cytochrome b6 maturation system (system IV) (6); Photosynthesis > photophosphorylation > cytochrome b6/f complex > assembly > CCS cytochrome f/c6 maturation system (system II) (2); Photosynthesis > photophosphorylation > cytochrome b6/f complex > assembly > assembly factor (HCF153) (1); Photosynthesis > photophosphorylation > cytochrome b6/f complex > assembly > assembly factor (HCF222) (1); Photosynthesis > photophosphorylation > cytochrome b6/f complex > assembly > assembly factor (HCF164) (1); Photosynthesis > photophosphorylation > cytochrome b6/f complex > assembly > assembly factor (DAC) (1)

Photosynthesis > photophosphorylation > cytochrome b6/f complex > assembly > CCB cytochrome b6 maturation system (system IV) (6):
THA.LOC104825190, THA.LOC104825656, THA.LOC104819679, THA.LOC104805299, THA.LOC104811995, THA.LOC104805738

Photosynthesis > photophosphorylation > cytochrome b6/f complex > assembly > CCS cytochrome f/c6 maturation system (system II) (2):
THA.LOC104811848, THA.LOC104800072

Photosynthesis > photophosphorylation > cytochrome b6/f complex > assembly > assembly factor (HCF153) (1):
THA.LOC104826709

Photosynthesis > photophosphorylation > cytochrome b6/f complex > assembly > assembly factor (HCF222) (1):
THA.LOC104820974

Photosynthesis > photophosphorylation > cytochrome b6/f complex > assembly > assembly factor (HCF164) (1):
- THA.LOC104804218

Photosynthesis > photophosphorylation > cytochrome b6/f complex > assembly > assembly factor (DAC) (1):
THA.LOC104821829
